# Cell wall organisation > cutin and suberin > cuticular lipid formation > omega-hydroxy fatty acyl dehydrogenase (HOTHEAD)

Organism: Cucumis sativus
Source: MapMan bin assignment (MapMan store resource 536)

Genes assigned to this bin (2):
- csav3_3g043880
- csav3_7g034800

Identifier: 21.9.1.4
Parent bin: Cell wall organisation > cutin and suberin > cuticular lipid formation
